Regulon: 676784010 targets
Species: Sisymbrium irio
Database: PlantRegMap
Method: promoter scan with the factor's binding motif, no further support

Genes with the motif in their promoter (952):
676784822, 676773926, 676723214, 676729212, 676743752, 676792936, 676726300, 676739502, 676730202, 676700904, 676773788, 676790336, 676783388, 676723926, 676789398, 676751886, 676724448, 676714048, 676784480, 676760482, 676714194, 676735084, 676769904, 676727572, 676710046,
676751808, 676731478, 676718076, 676790322, 676757692, 676765236, 676737534, 676705438, 676731320, 676780556, 676778460, 676741530, 676716812, 676752412, 676702172, 676737870, 676733320, 676784786, 676735472, 676717070, 676792034, 676705006, 676787976, 676706438, 676721902,
676754114, 676729406, 676708142, 676744710, 676717944, 676782706, 676710824, 676712652, 676700848, 676707304, 676733354, 676748482, 676747628, 676700224, 676710080, 676761614, 676786484, 676761360, 676703182, 676759794, 676746242, 676741420, 676711826, 676779564, 676707778,
676790302, 676784258, 676751532, 676745704, 676756256, 676730744, 676720238, 676753170, 676763432, 676704850, 676761342, 676721746, 676745144, 676769028, 676709452, 676764208, 676767220, 676778204, 676731936, 676794702, 676706072, 676705576, 676707632, 676710184, 676740834,
676718608, 676786882, 676783216, 676754350, 676737582, 676744052, 676777280, 676750372, 676745598, 676705368, 676775678, 676780868, 676739348, 676785276, 676711740, 676769188, 676730046, 676776206, 676767224, 676718358, 676763944, 676749934, 676791384, 676719910, 676793432,
676790506, 676776794, 676768204, 676747226, 676763952, 676773108, 676736778, 676785882, 676762258, 676745556, 676744114, 676793434, 676702194, 676779566, 676718326, 676765508, 676696556, 676771296, 676705930, 676767994, 676737274, 676708552, 676730608, 676755818, 676705760,
676704058, 676777656, 676719834, 676724258, 676711238, 676750852, 676702774, 676740434, 676784364, 676787624, 676724272, 676742262, 676780280, 676793700, 676752728, 676758830, 676748768, 676787024, 676785734, 676776416, 676721560, 676700906, 676719978, 676723320, 676750224,
676741698, 676758802, 676718100, 676718338, 676784492, 676736134, 676734798, 676778352, 676767310, 676751486, 676707590, 676764942, 676717628, 676743470, 676713562, 676718008, 676739944, 676738916, 676769254, 676776372, 676711842, 676764620, 676762666, 676714196, 676783946,
676744226, 676703816, 676728292, 676699272, 676792292, 676717636, 676728940, 676762332, 676772008, 676753486, 676714878, 676774386, 676747742, 676730588, 676702074, 676707302, 676792222, 676761350, 676777926, 676729094, 676792168, 676769200, 676706128, 676781902, 676733294,
676756858, 676715628, 676714470, 676698648, 676771962, 676704714, 676732298, 676722894, 676760200, 676782206, 676764364, 676759688, 676737648, 676723754, 676780442, 676719664, 676791166, 676758056, 676756650, 676703540, 676767426, 676729764, 676741014, 676789050, 676706590,
676791390, 676759856, 676742976, 676767728, 676758190, 676771268, 676738526, 676760020, 676744070, 676700392, 676742974, 676731108, 676712036, 676701582, 676752978, 676701842, 676770822, 676782950, 676702818, 676725620, 676792906, 676737880, 676770722, 676751888, 676727940,
676701814, 676750206, 676769806, 676717140, 676746344, 676745866, 676756428, 676777598, 676725414, 676788478, 676794268, 676733952, 676697506, 676762328, 676763228, 676726602, 676727652, 676783510, 676708866, 676775866, 676705904, 676706144, 676744340, 676738816, 676757006,
676714920, 676753242, 676707128, 676704178, 676750980, 676751264, 676740990, 676783762, 676744798, 676750996, 676733002, 676709064, 676709552, 676696910, 676757538, 676781926, 676702494, 676787070, 676783802, 676735238, 676751274, 676780870, 676759316, 676771348, 676759134,
676702206, 676754060, 676730280, 676736058, 676781222, 676740220, 676729756, 676730766, 676764366, 676713370, 676747472, 676716238, 676702372, 676791578, 676772192, 676793342, 676740288, 676792186, 676750976, 676769920, 676733744, 676772398, 676723058, 676732288, 676764098,
676699112, 676721678, 676731766, 676708524, 676726156, 676790368, 676736470, 676737476, 676698268, 676723568, 676746840, 676785524, 676725482, 676774436, 676786766, 676750592, 676729190, 676734562, 676741692, 676752448, 676703248, 676710362, 676784070, 676741728, 676759512,
676786226, 676711906, 676707574, 676758096, 676748064, 676774862, 676743886, 676726290, 676741242, 676733500, 676756552, 676749510, 676756806, 676744820, 676734168, 676718066, 676738006, 676714096, 676733686, 676722592, 676746634, 676785104, 676774788, 676717812, 676706570,
676781618, 676712858, 676744050, 676754494, 676792386, 676753752, 676793614, 676771500, 676779980, 676738906, 676775838, 676767432, 676703350, 676739196, 676778458, 676719796, 676713746, 676788494, 676737650, 676709948, 676742378, 676767146, 676710398, 676731952, 676718360,
676758892, 676764860, 676749042, 676715944, 676764186, 676794206, 676738254, 676737850, 676790764, 676723688, 676730008, 676704232, 676732904, 676757210, 676784850, 676789268, 676741620, 676757064, 676744440, 676753888, 676772142, 676715602, 676764752, 676786314, 676709392,
676707358, 676727548, 676794850, 676714166, 676712436, 676705940, 676706606, 676793532, 676748010, 676709756, 676742850, 676724952, 676707256, 676698844, 676755872, 676748302, 676776780, 676765094, 676751174, 676783190, 676716074, 676791258, 676702452, 676761314, 676755908,
676721642, 676743780, 676709010, 676760402, 676759132, 676778108, 676736554, 676790904, 676716864, 676765338, 676760924, 676696872, 676755068, 676774160, 676743774, 676778536, 676766410, 676756614, 676735736, 676771368, 676716716, 676744686, 676794960, 676715444, 676734316,
676753268, 676741266, 676755574, 676776276, 676786610, 676738372, 676717054, 676764450, 676720488, 676763146, 676752488, 676742776, 676723934, 676712776, 676725628, 676704760, 676754102, 676714928, 676722866, 676739934, 676709114, 676706434, 676696352, 676780412, 676772918,
676790936, 676780624, 676771568, 676780772, 676764728, 676794690, 676763284, 676781942, 676756268, 676718408, 676710050, 676747678, 676734924, 676760412, 676746972, 676769720, 676767264, 676753246, 676794048, 676710454, 676744356, 676743110, 676729216, 676761418, 676762224,
676698380, 676779526, 676725424, 676717674, 676770064, 676751924, 676774320, 676699050, 676730718, 676758920, 676763550, 676776678, 676704172, 676738336, 676793830, 676717686, 676706192, 676744400, 676764716, 676701628, 676704874, 676744920, 676779458, 676717276, 676711896,
676700372, 676741140, 676778888, 676710660, 676782548, 676731072, 676775916, 676755312, 676709240, 676754896, 676717610, 676701764, 676792164, 676793128, 676782628, 676740512, 676794458, 676746778, 676729710, 676701526, 676754100, 676761372, 676723206, 676765080, 676793468,
676725128, 676774468, 676740774, 676736860, 676697396, 676771068, 676761120, 676753566, 676709554, 676766698, 676703974, 676744632, 676744860, 676746512, 676754146, 676786182, 676744486, 676792520, 676731132, 676727546, 676788486, 676774880, 676713440, 676770162, 676739692,
676728682, 676784122, 676707712, 676727476, 676698424, 676778842, 676699682, 676772636, 676781140, 676791572, 676770422, 676745786, 676786932, 676775768, 676723188, 676766314, 676771740, 676749682, 676730968, 676708786, 676767808, 676720432, 676707216, 676711446, 676698260,
676701906, 676752476, 676779876, 676732112, 676778384, 676788636, 676722840, 676703646, 676794928, 676769958, 676733984, 676786320, 676729334, 676794498, 676793402, 676711220, 676759728, 676706098, 676749976, 676750456, 676706454, 676771488, 676700304, 676749706, 676755184,
676758734, 676774062, 676702472, 676788106, 676703272, 676775938, 676704872, 676792642, 676766892, 676756684, 676757960, 676704424, 676787604, 676704818, 676738684, 676787178, 676738682, 676709646, 676788150, 676711828, 676708548, 676773876, 676697624, 676703894, 676792078,
676723184, 676727672, 676753976, 676763926, 676779276, 676704572, 676762228, 676703446, 676737978, 676747684, 676724284, 676768196, 676772050, 676720318, 676728134, 676724174, 676726182, 676715372, 676724598, 676706802, 676756792, 676735566, 676696904, 676731914, 676762138,
676777930, 676702182, 676757784, 676717508, 676768602, 676750462, 676780016, 676740206, 676702008, 676742556, 676744550, 676740628, 676714308, 676758112, 676746200, 676785502, 676733362, 676762954, 676759218, 676718826, 676723966, 676775614, 676699166, 676727372, 676790766,
676745680, 676715240, 676708356, 676709738, 676732490, 676753846, 676708658, 676792738, 676768252, 676762208, 676747980, 676715502, 676746942, 676762000, 676701656, 676742264, 676794090, 676717672, 676766738, 676771716, 676754894, 676756108, 676763602, 676696754, 676727234,
676779626, 676775278, 676764696, 676737772, 676739892, 676742626, 676738324, 676745924, 676783574, 676719210, 676705898, 676793906, 676704716, 676710888, 676760172, 676750668, 676753954, 676700030, 676715066, 676725970, 676789136, 676755252, 676722636, 676786358, 676782764,
676704242, 676785950, 676767834, 676733210, 676721078, 676714516, 676701472, 676704962, 676740730, 676735388, 676773598, 676774770, 676790112, 676707436, 676738838, 676720846, 676719056, 676794374, 676775164, 676791750, 676715626, 676725730, 676744614, 676702232, 676714102,
676715700, 676787456, 676789014, 676735764, 676770444, 676759980, 676772608, 676767114, 676777342, 676726342, 676777336, 676751240, 676746346, 676703236, 676703436, 676723016, 676773932, 676761198, 676766458, 676755926, 676764766, 676791484, 676774266, 676715624, 676739950,
676781812, 676699702, 676698642, 676761222, 676723652, 676716104, 676790582, 676708730, 676762154, 676772594, 676703960, 676777596, 676701904, 676735884, 676778206, 676727994, 676737016, 676756296, 676706820, 676783894, 676728552, 676703982, 676755356, 676786884, 676745008,
676704054, 676702100, 676762206, 676748438, 676729350, 676707526, 676740120, 676780408, 676740310, 676785490, 676722122, 676773856, 676742926, 676746202, 676707060, 676781748, 676754178, 676730496, 676719992, 676703386, 676769744, 676779592, 676779210, 676701192, 676761988,
676753322, 676712778, 676762780, 676752454, 676786894, 676746962, 676755796, 676743396, 676790374, 676790204, 676713304, 676710738, 676752972, 676704710, 676776310, 676751410, 676723988, 676697310, 676706276, 676731134, 676750412, 676749542, 676759742, 676768052, 676758786,
676767996, 676703254, 676792838, 676740974, 676766842, 676783868, 676723064, 676707548, 676735134, 676779624, 676776568, 676708498, 676738482, 676768912, 676701092, 676768440, 676699926, 676719908, 676747384, 676785288, 676704748, 676766474, 676756634, 676787572, 676710076,
676712672, 676763222
